superpathway of sucrose and starch metabolism I (non-photosynthetic tissue)

Organism: Volvox carteri
Source: VcarteriCyc enzyme list, placed on PMN pathways by enzyme name (computationally predicted pathway/genome database)

Identifier: PWYQT-4466
Sub-pathways: starch biosynthesis; sucrose degradation III (sucrose invertase)
Evidence in the reference record: computational

Reaction steps:
1. α-D-glucose 6-phosphate <=> β-D-glucose 6-phosphate (EC 5.1.3.15; GLUCOSE-6-PHOSPHATE-1-EPIMERASE-RXN; spontaneous)
   enzyme: D-glucose 6-phosphate 1-epimerase, encoded by Vocar.0003s0052, Vocar.0005s0043, Vocar.0005s0044, Vocar.0005s0045, Vocar.0018s0056
2. UDP-α-D-glucose + diphosphate <=> α-D-glucopyranose 1-phosphate + UTP + H+ (EC 2.7.7.64, 2.7.7.9; GLUC1PURIDYLTRANS-RXN)
   no enzyme is linked to this step in the database
[starch biosynthesis]
3. β-D-fructofuranose 6-phosphate <=> α-D-glucose 6-phosphate (EC 5.3.1.9; PGLUCISOM-RXN)
   enzyme: glucose-6-phosphate isomerase, encoded by Vocar.0015s0194
4. D-glucopyranose 6-phosphate <=> α-D-glucopyranose 1-phosphate (EC 5.4.2.2; PHOSPHOGLUCMUT-RXN)
   enzyme: phosphoglucomutase, encoded by Vocar.0014s0056, Vocar.0002s0273, Vocar.0045s0067
5. H+ + α-D-glucopyranose 1-phosphate + ATP => ADP-α-D-glucose + diphosphate (EC 2.7.7.27; GLUC1PADENYLTRANS-RXN)
   enzyme: glucose-1-phosphate adenylyltransferase, encoded by Vocar.0034s0076, Vocar.0011s0326, Vocar.0001s1701, Vocar.0018s0105
6. ADP-α-D-glucose + a (1→4)-α-D-glucan => ADP + a (1→4)-α-D-glucan (EC 2.4.1.21; GLYCOGENSYN-RXN)
   enzyme: glycogen synthase, encoded by Vocar.0025s0172, Vocar.0007s0013, Vocar.0041s0007, Vocar.0001s0072, Vocar.0037s0127, Vocar.0002s0103, Vocar.0025s0173, Vocar.0015s0224
7. a (1→4)-α-D-glucan => a (1,6)-α-D-glucosyl-(1,4)-α-glucan (EC 2.4.1.18; RXN-14371)
   enzyme: 1,4-alpha-glucan branching enzyme, encoded by Vocar.0026s0071, Vocar.0053s0001, Vocar.0013s0009, Vocar.0002s0315
8. n (1,6)-α-D-glucosyl-(1,4)-α-glucan + n H2O => n maltooligosaccharide + n (1,6)-α-D-glucosyl-(1,4)-α-glucan (EC 3.2.1.68; RXN-14380)
   enzyme: Isoamylase, encoded by Vocar.0014s0023, Vocar.0004s0314, Vocar.0013s0145
9. n (1,6)-α-D-glucosyl-(1,4)-α-glucan => n amylopectin (RXN-14374; location: chloroplast stroma)
   no enzyme is linked to this step in the database
10. ADP-α-D-glucose + n (1→4)-α-D-glucan => ADP + n α-amylose (EC 2.4.1.242; RXN-14378)
   no enzyme is linked to this step in the database
   follows step 6
11. n α-amylose => n amylopectin (EC 2.4.1.18; RXN-14372)
   no enzyme is linked to this step in the database
12. n amylopectin + α-amylose => n starch (RXN-14373)
   no enzyme is linked to this step in the database
   follows step 10, 9
[sucrose degradation III (sucrose invertase)]
13. sucrose + H2O => β-D-fructofuranose + D-glucopyranose (EC 3.2.1.26, 3.2.1.48; 3.2.1.48-RXN)
   no enzyme is linked to this step in the database
14. D-glucopyranose + ATP => D-glucopyranose 6-phosphate + ADP + H+ (EC 2.7.1.1, 2.7.1.2; GLUCOKIN-RXN)
   enzyme: hexokinase, encoded by Vocar.0009s0046, Vocar.0003s0097, Vocar.0021s0096
   enzyme: glucokinase, encoded by Vocar.0001s0979
15. β-D-fructofuranose + ATP => H+ + β-D-fructofuranose 6-phosphate + ADP (EC 2.7.1.4; FRUCTOKINASE-RXN)
   enzyme: fructokinase, encoded by Vocar.0028s0119
   follows step 13

Genes (33): Vocar.0003s0052, Vocar.0005s0043, Vocar.0005s0044, Vocar.0005s0045, Vocar.0018s0056, Vocar.0015s0194, Vocar.0014s0056, Vocar.0002s0273, Vocar.0045s0067, Vocar.0034s0076, Vocar.0011s0326, Vocar.0001s1701, Vocar.0018s0105, Vocar.0025s0172, Vocar.0007s0013, Vocar.0041s0007, Vocar.0001s0072, Vocar.0037s0127, Vocar.0002s0103, Vocar.0025s0173, Vocar.0015s0224, Vocar.0026s0071, Vocar.0053s0001, Vocar.0013s0009, Vocar.0002s0315, Vocar.0014s0023, Vocar.0004s0314, Vocar.0013s0145, Vocar.0009s0046, Vocar.0003s0097, Vocar.0001s0979, Vocar.0021s0096, Vocar.0028s0119
